3-deoxy-D-manno-octulosonate biosynthesis in Prevotella intermedia

Class: Carbohydrate biosynthesis. Proteins placed by automatic annotation (unreviewed entries).

Sub-pathway: 3-deoxy-D-manno-octulosonate from D-ribulose 5-phosphate
Step 2 of 3: 3-deoxy-8-phosphooctulonate synthase (EC 2.5.1.55). Genes: D2S45_01090 (A0A2M8MAL5)
  D-arabinose 5-phosphate + phosphoenolpyruvate + H2O = 3-deoxy-alpha-D-manno-2-octulosonate-8-phosphate + phosphate [RHEA:14053]
